Organism: Mus musculus (translated from human by orthology)
Evidence: text mining, prediction, high-throughput screens or automatic expansion of pathway diagrams; not curated as such by hand

Text-mined or predicted regulation:
1. Cdk1 (Cyclin-dependent kinase 1) acts on [this gene product] [NetworKIN; PMID 17570479]
2. Csnk2a2 (Casein kinase II subunit alpha') acts on [this gene product] [NetworKIN; PMID 17570479]
3. Gsk3b (Glycogen synthase kinase-3 beta) acts on [this gene product] [NetworKIN; PMID 17570479]
4. Mapk14 (Mitogen-activated protein kinase 14) acts on [this gene product] [NetworKIN; PMID 17570479]
5. Rps6ka3 (Ribosomal protein S6 kinase alpha-3) acts on [this gene product] [NetworKIN; PMID 17570479]
6. Rarb (Retinoic acid receptor beta) induces transcription of [this gene product] [ExTRI; PMID 8389001]
7. Transcription factors without a cited paper, each regulates transcription of [this gene product]: Ctcf, Foxa1, Gata3, Hnf4a, Runx1, Vdr [PAZAR, DoRothEA confidence D]; Elf5 [ReMap, DoRothEA confidence D]; Nr2c2 [ARACNe-GTEx, JASPAR, ReMap, DoRothEA confidence B]

Target: Taf2
Identifier: B9EJX5